One subsystem of Path2Models BMID000000140345, a genome-scale metabolic model of Meleagris gallopavo: 12 reactions and 15 genes.
The model assigns no subsystems; reactions are grouped by the KEGG pathway of their KEGG reaction, so a group may be only a fragment of its pathway. Arrows are two-way because the pipeline did not curate directions.

1. Hydrogen selenide:NADP+ oxidoreductase, EC 1.8.1.2, 1.8.1.9
   2 H(+) + 3 H2O + 3 NADP(+) + hydrogen selenide <-> 5 H(+) + selenous acid + 3 NADPH  (intracellular)
   Genes: TXNRD3 or TXNRD1 or TXNRD2
   KEGG R03596

2. ATP:selenide, water phosphotransferase, EC 2.7.9.3
   H2O + ATP + hydrogen selenide <-> H(+) + selenophosphate + AMP + phosphate  (intracellular)
   Genes: SEPHS1
   KEGG R03595

3. selenophosphate:O-phospho-L-seryl-tRNA(Sec) selenium transferase, EC 2.9.1.2
   selenophosphate + H2O + O-Phosphoseryl-tRNA(Sec) <-> 2 phosphate + L-selenocysteinyl-tRNA(Sec)  (intracellular)
   Genes: SEPSECS
   KEGG R08224

4. L-methionine:methylselenopyruvate aminotransferase, EC 2.6.1.-
   Se-methyl-L-selenocysteine zwitterion + 4-methylthio-2-oxobutanoate <-> Methylselenopyruvate + L-methionine zwitterion  (intracellular)
   Genes: KYAT1 or KYAT3
   KEGG R09373

5. L-seryl-tRNA(Sec) kinase, EC 2.7.1.164
   ATP + L-seryl-tRNA(Sec) <-> O-Phosphoseryl-tRNA(Sec) + ADP  (intracellular)
   Genes: PSTK
   KEGG R08223

6. L-selenocysteine selenide-lyase (L-alanine-forming), EC 4.4.1.16
   H(+) + L-alanine zwitterion + an oxidized electron acceptor + hydrogen selenide <-> AH2 + L-selenocysteine zwitterion  (intracellular)
   Genes: SCLY
   KEGG R03599

7. ATP:selenate adenylyltransferase, EC 2.7.7.4
   2 H(+) + selenic acid + ATP <-> 2 H(+) + diphosphate(3-) + adenosine 5'-phosphoselenate  (intracellular)
   Genes: PAPSS2 or PAPSS1
   KEGG R04929

8. Selenomethionine:tRNAMet ligase (AMP-forming), EC 6.1.1.10
   diphosphate(3-) + AMP + Sem-tRNA(Met) <-> L-selenomethionine + ATP + tRNA(Met)  (intracellular)
   Genes: MARS2 or MARS1
   KEGG R04773

9. Selenomethionine methanethiol-lyase (deaminating), EC 4.4.1.1, 4.4.1.11
   NH4(+) + 2-oxobutanoate + methylselenol <-> L-selenomethionine + H2O  (intracellular)
   Genes: CTH
   KEGG R04770

10. 5-methyltetrahydropteroyltri-L-glutamate:L-selenohomocysteine Se-methyltransferase, EC 2.1.1.13, 2.1.1.14
   5 H(+) + L-selenomethionine + tetrahydropteroyltri-L-glutamate(4-) <-> 5 H(+) + selenohomocysteine + 5-methyltetrahydropteroyltri-L-glutamate(4-)  (intracellular)
   Genes: MTR
   KEGG R09365

11. Se-methyl-L-selenocysteine methaneselenol-lyase (deaminating; pyruvate-forming), EC 4.4.1.16
   H2O + Se-methyl-L-selenocysteine zwitterion <-> NH4(+) + pyruvate + methylselenol  (intracellular)
   Genes: SCLY
   KEGG R09366

12. methaneselenol:NADP+ oxidoreductase, EC 1.8.1.9
   2 H2O + 2 NADP(+) + methylselenol <-> 2 H(+) + Methylselenic acid + 2 NADPH  (intracellular)
   Genes: TXNRD3 or TXNRD1 or TXNRD2
   KEGG R09372

Subsystem: Selenocompound metabolism